# Protein biosynthesis > translation initiation > Pre-Initiation Complex (PIC) module > eIF3 mRNA-to-PIC binding complex

Organism: Trochodendron aralioides
Source: MapMan bin assignment (PLAZA 5.0)

Protein biosynthesis > translation initiation > Pre-Initiation Complex (PIC) module > eIF3 mRNA-to-PIC binding complex > component eIF3a (3):
- TAR365G0313
- TAR383G0809
- TAR374G0864

Protein biosynthesis > translation initiation > Pre-Initiation Complex (PIC) module > eIF3 mRNA-to-PIC binding complex > component eIF3j (3):
TAR371G0008, TAR374G0282, TAR622G0065

Protein biosynthesis > translation initiation > Pre-Initiation Complex (PIC) module > eIF3 mRNA-to-PIC binding complex > component eIF3k (1):
- TAR383G1060

Protein biosynthesis > translation initiation > Pre-Initiation Complex (PIC) module > eIF3 mRNA-to-PIC binding complex > component eIF3l (2):
TAR383G0581 TAR626G0558

Protein biosynthesis > translation initiation > Pre-Initiation Complex (PIC) module > eIF3 mRNA-to-PIC binding complex > component eIF3m (2):
- TAR371G0709
- TAR622G0123

Protein biosynthesis > translation initiation > Pre-Initiation Complex (PIC) module > eIF3 mRNA-to-PIC binding complex > component eIF3b (2):
TAR375G0643, TAR375G0149

Protein biosynthesis > translation initiation > Pre-Initiation Complex (PIC) module > eIF3 mRNA-to-PIC binding complex > component eIF3c (2):
TAR365G0796 TAR636G0975

Protein biosynthesis > translation initiation > Pre-Initiation Complex (PIC) module > eIF3 mRNA-to-PIC binding complex > component eIF3d (3):
TAR375G0365 TAR626G0815 TAR627G1095

Protein biosynthesis > translation initiation > Pre-Initiation Complex (PIC) module > eIF3 mRNA-to-PIC binding complex > component eIF3e (2):
- TAR633G0793
- TAR623G1380

Protein biosynthesis > translation initiation > Pre-Initiation Complex (PIC) module > eIF3 mRNA-to-PIC binding complex > component eIF3f (2):
- TAR369G0377
- TAR623G1287

Protein biosynthesis > translation initiation > Pre-Initiation Complex (PIC) module > eIF3 mRNA-to-PIC binding complex > component eIF3g (3):
- TAR369G1030
- TAR636G1259
- TAR636G2356

Protein biosynthesis > translation initiation > Pre-Initiation Complex (PIC) module > eIF3 mRNA-to-PIC binding complex > component eIF3h (1):
TAR365G1195

Protein biosynthesis > translation initiation > Pre-Initiation Complex (PIC) module > eIF3 mRNA-to-PIC binding complex > component eIF3i (2):
- TAR376G0581
- TAR628G1324

Identifier: 17.4.1.3
Parent bin: Protein biosynthesis > translation initiation > Pre-Initiation Complex (PIC) module
Child terms with annotated genes: Protein biosynthesis > translation initiation > Pre-Initiation Complex (PIC) module > eIF3 mRNA-to-PIC binding complex > component eIF3a (3); Protein biosynthesis > translation initiation > Pre-Initiation Complex (PIC) module > eIF3 mRNA-to-PIC binding complex > component eIF3j (3); Protein biosynthesis > translation initiation > Pre-Initiation Complex (PIC) module > eIF3 mRNA-to-PIC binding complex > component eIF3k (1); Protein biosynthesis > translation initiation > Pre-Initiation Complex (PIC) module > eIF3 mRNA-to-PIC binding complex > component eIF3l (2); Protein biosynthesis > translation initiation > Pre-Initiation Complex (PIC) module > eIF3 mRNA-to-PIC binding complex > component eIF3m (2); Protein biosynthesis > translation initiation > Pre-Initiation Complex (PIC) module > eIF3 mRNA-to-PIC binding complex > component eIF3b (2); Protein biosynthesis > translation initiation > Pre-Initiation Complex (PIC) module > eIF3 mRNA-to-PIC binding complex > component eIF3c (2); Protein biosynthesis > translation initiation > Pre-Initiation Complex (PIC) module > eIF3 mRNA-to-PIC binding complex > component eIF3d (3); Protein biosynthesis > translation initiation > Pre-Initiation Complex (PIC) module > eIF3 mRNA-to-PIC binding complex > component eIF3e (2); Protein biosynthesis > translation initiation > Pre-Initiation Complex (PIC) module > eIF3 mRNA-to-PIC binding complex > component eIF3f (2); Protein biosynthesis > translation initiation > Pre-Initiation Complex (PIC) module > eIF3 mRNA-to-PIC binding complex > component eIF3g (3); Protein biosynthesis > translation initiation > Pre-Initiation Complex (PIC) module > eIF3 mRNA-to-PIC binding complex > component eIF3h (1); Protein biosynthesis > translation initiation > Pre-Initiation Complex (PIC) module > eIF3 mRNA-to-PIC binding complex > component eIF3i (2)
